One subsystem of EMBL GEMs Thermocrinis ruber DSM 23557, a genome-scale metabolic model of Thermocrinis ruber DSM 23557: 8 reactions and 7 genes.
The model file names no subsystems; reactions are grouped by the subsystem or pathway that their identifiers have in BiGG, VMH, KEGG or MetaCyc, so a group may be only a fragment of its pathway.

1. Glucose 6-phosphate dehydrogenase, EC 1.1.1.49
   D-Glucose 6-phosphate + Nicotinamide adenine dinucleotide phosphate ⇌ 6-phospho-D-glucono-1,5-lactone + H+ + Nicotinamide adenine dinucleotide phosphate - reduced  (cytosol)
   Genes: WP_025306348.1

2. 6-phosphogluconolactonase, EC 3.1.1.31
   6-phospho-D-glucono-1,5-lactone + H2O → 6-Phospho-D-gluconate + H+  (cytosol)
   Genes: WP_025306349.1

3. Phosphogluconate dehydrogenase, EC 1.1.1.44
   6-Phospho-D-gluconate + Nicotinamide adenine dinucleotide phosphate → CO2 + Nicotinamide adenine dinucleotide phosphate - reduced + D-Ribulose 5-phosphate  (cytosol)
   Genes: WP_025306347.1

4. Ribulose 5-phosphate 3-epimerase, EC 5.1.3.1
   D-Ribulose 5-phosphate ⇌ D-Xylulose 5-phosphate  (cytosol)
   Genes: WP_025305325.1

5. Transketolase, EC 2.2.1.1
   Alpha-D-Ribose 5-phosphate + D-Xylulose 5-phosphate ⇌ Glyceraldehyde 3-phosphate + Sedoheptulose 7-phosphate  (cytosol)
   Genes: WP_025306621.1

6. Transaldolase, EC 2.2.1.2
   Glyceraldehyde 3-phosphate + Sedoheptulose 7-phosphate ⇌ D-Erythrose 4-phosphate + D-Fructose 6-phosphate  (cytosol)
   Genes: WP_025306516.1

7. Transketolase, EC 2.2.1.1
   D-Erythrose 4-phosphate + D-Xylulose 5-phosphate ⇌ D-Fructose 6-phosphate + Glyceraldehyde 3-phosphate  (cytosol)
   Genes: WP_025306621.1

8. Ribose-5-phosphate isomerase, EC 5.3.1.6
   Alpha-D-Ribose 5-phosphate ⇌ D-Ribulose 5-phosphate  (cytosol)
   Genes: WP_025305916.1

Genes: WP_025306348.1, WP_025306347.1, WP_025306349.1, WP_025305325.1, WP_025305916.1, WP_025306516.1, WP_025306621.1

Subsystem: Pentose phosphate pathway